One subsystem of EMBL GEMs Gaetbulibacter saemankumensis DSM 17032, a genome-scale metabolic model of Gaetbulibacter saemankumensis DSM 17032: 24 reactions and 13 genes.
The model file names no subsystems; reactions are grouped by the subsystem or pathway that their identifiers have in BiGG, VMH, KEGG or MetaCyc, so a group may be only a fragment of its pathway.

reaction | equation | compartment | EC | gene rule | PMID
Arsenate reductase | Arsenate + 2 Reduced glutathione -> Arsenite + Oxidized glutathione + H2O | cytosol | 1.20.4.1 | WP_027136503.1 | -
Calcium / sodium antiporter (1:1) | Calcium [cytosol] + Sodium [periplasm] <-> Sodium [cytosol] + Calcium [periplasm] | several | - | WP_027138827.1 | -
Chloride transport out via proton antiport (2:1) (periplasm) | H+ [cytosol] + 2 Chloride [periplasm] -> 2 Chloride [cytosol] + H+ [periplasm] | several | - | WP_051238763.1 | -
Cobalt (Co+2) ABC transporter (periplasm) | ATP [cytosol] + Co2+ [cytosol] + H2O [cytosol] -> ADP [cytosol] + H+ [cytosol] + Phosphate [cytosol] + Co2+ [periplasm] | several | - | WP_027137306.1 | -
Cobalt (Co+2) transport out via proton antiport (periplasm) | Co2+ [cytosol] + H+ [periplasm] -> H+ [cytosol] + Co2+ [periplasm] | several | - | WP_027136802.1 | -
Copper transport in via permease (no H+) | Cu2+ [periplasm] -> Cu2+ [cytosol] | several | - | - | -
Iron (II) transport via ABC system (periplasm) | ATP [cytosol] + H2O [cytosol] + Fe2+ [periplasm] -> ADP [cytosol] + Fe2+ [cytosol] + H+ [cytosol] + Phosphate [cytosol] | several | - | WP_027138631.1 | -
Magnesium (Mg+2) ABC transporter (ubtake, periplasm) | ATP [cytosol] + H2O [cytosol] + Magnesium [periplasm] -> ADP [cytosol] + H+ [cytosol] + Magnesium [cytosol] + Phosphate [cytosol] | several | 3.6.3.2 | WP_027137917.1 | -
Manganese (Mn+2) transport out via proton antiport (periplasm) | Mn2+ [cytosol] + H+ [periplasm] -> H+ [cytosol] + Mn2+ [periplasm] | several | - | WP_027136802.1 | -
Sodium proton antiporter (H:NA is 2) (periplasm) | Sodium [cytosol] + 2 H+ [periplasm] -> 2 H+ [cytosol] + Sodium [periplasm] | several | - | WP_084158167.1 | -
Sodium transport out via proton antiport (cytoplasm to periplasm) | Sodium [cytosol] + H+ [periplasm] -> H+ [cytosol] + Sodium [periplasm] | several | - | WP_027137551.1 or WP_027138039.1 | -
Ammonia reversible transport (periplasm) | Ammonium [periplasm] <-> Ammonium [cytosol] | several | - | none (spontaneous) | -
Nickle (Ni+2) transport out via proton antiport (periplasm) | Nickel [cytosol] + H+ [periplasm] -> H+ [cytosol] + Nickel [periplasm] | several | - | WP_027136802.1 | -
Phosphate reversible transport via symport (periplasm) | H+ [periplasm] + Phosphate [periplasm] <-> H+ [cytosol] + Phosphate [cytosol] | several | - | - | -
Salmochelin S4 Fe III transport via ABC system periplasm | ATP [cytosol] + H2O [cytosol] + Salmochelin-S4-Fe-III [periplasm] -> ADP [cytosol] + H+ [cytosol] + Phosphate [cytosol] + Salmochelin-S4-Fe-III [cytosol] | several | - | - | -
Salmochelin S4 Fe III reduction Fe III unloading | Reduced riboflavin + 2 Salmochelin-S4-Fe-III -> 2 Fe2+ + 2 H+ + Riboflavin + 2 Salmochelin-S4 | cytosol | - | - | -
Salmochelin S4 transport secretion periplasm | H+ [periplasm] + Salmochelin-S4 [periplasm] -> H+ [cytosol] + Salmochelin-S4 [extracellular space] | several | - | - | -
Sulfate transport in via proton symport (periplasm to cytoplasm) | H+ [periplasm] + Sulfate [periplasm] -> H+ [cytosol] + Sulfate [cytosol] | several | - | - | -
Cadmium (Cd+2) transport out via proton antiport (periplasm) | Cadmium [cytosol] + H+ [periplasm] -> H+ [cytosol] + Cadmium [periplasm] | several | - | WP_027136802.1 | -
Cadmium (+2) transport in via permease (no H+) | Cadmium [periplasm] -> Cadmium [cytosol] | several | - | - | -
Potassium transport in via proton symport (periplasm) | H+ [periplasm] + Potassium [periplasm] -> H+ [cytosol] + Potassium [cytosol] | several | - | WP_027136973.1 or WP_027137140.1 or (WP_027137140.1 and WP_084158142.1) | -
Potassium transport out via proton antiport (periplasm) | Potassium [cytosol] + H+ [periplasm] -> H+ [cytosol] + Potassium [periplasm] | several | - | WP_027137551.1 | -
Zinc (Zn+2) transport out via proton antiport (periplasm) | Zinc [cytosol] + H+ [periplasm] -> H+ [cytosol] + Zinc [periplasm] | several | - | WP_027136802.1 | -
Zinc transport in via permease (no H+) | Zinc [periplasm] -> Zinc [cytosol] | several | - | - | -

Subsystem: Inorganic Ion Transport and Metabolism